Phosphotransferase system (PTS) - Paraburkholderia caffeinilytica
KEGG pathway pcaf02060
Organism: Paraburkholderia caffeinilytica (Prokaryotes > Bacteria > Betaproteobacteria > Paraburkholderia)
Projected from a reference pathway through KEGG orthologs, so not all of it need apply to this organism.
Class: Environmental Information Processing > Membrane transport

The phosphoenolpyruvate (PEP)-dependent phosphotransferase system (PTS) is a major mechanism used by bacteria for uptake of carbohydrates, particularly hexoses, hexitols, and disaccharides, where the source of energy is from PEP. The PTS consists of two general components, enzyme I (EI) and histidine phosphocarrier protein (HPr), and of membrane-bound sugar specific permeases (enzymes II). Each enzyme II (EII) complex consists of one or two hydrophobic integral membrane domains (domains C and D) and two hydrophilic domains (domains A and B). EII complexes may exist as distinct proteins or as a single multidomain protein. The PTS catalyzes the uptake of carbohydrates and their conversion into their respective phosphoesters during transport. There are four successive phosphoryl transfers in the PTS. Initial autophosphorylation of EI, using PEP as a substrate, is followed by transfer of the phosphoryl group from EI to HPr. EIIA catalyzes the self-phosphoryl transfer from HPr after which the phosphoryl group is transferred to histidine or cysteine residues of EIIB. The sugar is transported through the membrane-bound EIIC and is phosphorylated by the appropriate sugar-specific EIIB.

## Interactions and regulation (reference wiring, genes placed by orthology)
  DSC91_005698 [ptsH] activates DSC91_005732 [nagE] and DSC91_005697 [manXa] by phosphorylation.
  DSC91_005697 [manXa] is linked to D-Mannose 6-phosphate (relation type not given).
  DSC91_005732 [nagE] is linked to N-Acetyl-D-glucosamine 6-phosphate (relation type not given).
  D-Mannose is linked to DSC91_005697 [manXa] (relation type not given).
  N-Acetyl-D-glucosamine is linked to DSC91_005732 [nagE] (relation type not given).
  Nitrogen is linked to DSC91_005764 [ptsN] (relation type not given).

## Genes
  DSC91_005698: phosphocarrier protein HPr [K02784]
  DSC91_005732: PTS N-acetyl-D-glucosamine transporter [K02804; EC 2.7.1.193]
  DSC91_005697: PTS mannose transporter subunit IIA [K02793; EC 2.7.1.191]
  DSC91_005731: PTS glucose transporter subunit IIA [K23993; EC 2.7.3.9, 2.7.1.202]
  DSC91_005764: putative PTS IIA-like nitrogen-regulatory protein PtsN [K02806; EC 2.7.1.-]
